Photosynthesis > photophosphorylation > photosystem II > assembly > HCF244-OHP assembly factor complex
Secale cereale, MapMan bin assignment (PLAZA 5.0)

Identifier: 1.1.1.3.7
Parent bin: Photosynthesis > photophosphorylation > photosystem II > assembly
Child terms with annotated genes: Photosynthesis > photophosphorylation > photosystem II > assembly > HCF244-OHP assembly factor complex > scaffold component HCF244 (1); Photosynthesis > photophosphorylation > photosystem II > assembly > HCF244-OHP assembly factor complex > component OHP1 (1); Photosynthesis > photophosphorylation > photosystem II > assembly > HCF244-OHP assembly factor complex > component OHP2 (1)

Photosynthesis > photophosphorylation > photosystem II > assembly > HCF244-OHP assembly factor complex > scaffold component HCF244 (1):
GWHGASIY039122

Photosynthesis > photophosphorylation > photosystem II > assembly > HCF244-OHP assembly factor complex > component OHP1 (1):
GWHGASIY034419

Photosynthesis > photophosphorylation > photosystem II > assembly > HCF244-OHP assembly factor complex > component OHP2 (1):
GWHGASIY040484
